L-arginine biosynthesis in Helicobacter saguini

Class: Amino-acid biosynthesis. Proteins placed by automatic annotation (unreviewed entries).

Sub-pathway: N(2)-acetyl-L-ornithine from L-glutamate
Step 1 of 4: amino-acid N-acetyltransferase (EC 2.3.1.1); glutamate N-acetyltransferase (EC 2.3.1.35). Genes: argJ (LS64_007990, A0A347VK04)
  L-glutamate + acetyl-CoA = N-acetyl-L-glutamate + CoA + H(+) [RHEA:24292]
  N(2)-acetyl-L-ornithine + L-glutamate = N-acetyl-L-glutamate + L-ornithine [RHEA:15349]
Step 2 of 4: acetylglutamate kinase (EC 2.7.2.8). Genes: argB (LS64_007360, A0A347VS02)
  N-acetyl-L-glutamate + ATP = N-acetyl-L-glutamyl 5-phosphate + ADP [RHEA:14629]
Step 3 of 4: N-acetyl-gamma-glutamyl-phosphate reductase (EC 1.2.1.38). Genes: argC (LS64_005925, A0A347VRH7)
  N-acetyl-L-glutamate 5-semialdehyde + phosphate + NADP(+) = N-acetyl-L-glutamyl 5-phosphate + NADPH + H(+) [RHEA:21588]

Sub-pathway: carbamoyl phosphate from bicarbonate
Step 1 of 1: carbamoyl-phosphate synthase (glutamine-hydrolyzing) (EC 6.3.5.5). Genes: carA (LS64_004485, A0A347VPG1)
  hydrogencarbonate + L-glutamine + 2 ATP + H2O = carbamoyl phosphate + L-glutamate + 2 ADP + phosphate + 2 H(+) [RHEA:18633]
  L-glutamine + H2O = L-glutamate + NH4(+) [RHEA:15889]
Step 1 of 1: carbamoyl-phosphate synthase (glutamine-hydrolyzing) (EC 6.3.5.5); carbamoyl-phosphate synthase (ammonia) (EC 6.3.4.16). Genes: carB (LS64_003755, A0A347VHH6)
  hydrogencarbonate + L-glutamine + 2 ATP + H2O = carbamoyl phosphate + L-glutamate + 2 ADP + phosphate + 2 H(+) [RHEA:18633]
  hydrogencarbonate + NH4(+) + 2 ATP = carbamoyl phosphate + 2 ADP + phosphate + 2 H(+) [RHEA:18029]

Sub-pathway: L-arginine from L-ornithine and carbamoyl phosphate
Step 2 of 3: argininosuccinate synthase (EC 6.3.4.5). Genes: argG (LS64_006310, A0A347W3X8)
  L-citrulline + L-aspartate + ATP = 2-(N(omega)-L-arginino)succinate + AMP + diphosphate + H(+) [RHEA:10932]
Step 3 of 3: argininosuccinate lyase (EC 4.3.2.1). Genes: argH (LS64_004055, A0A347VP96)
  2-(N(omega)-L-arginino)succinate = fumarate + L-arginine [RHEA:24020]
